# External stimuli response > temperature > Hsp (heat-shock-responsive protein) families > Hsp60 family

Organism: Galdieria sulphuraria
Source: MapMan bin assignment (Mercator4 X4, Ensembl Plants 39)

External stimuli response > temperature > Hsp (heat-shock-responsive protein) families > Hsp60 family > Hsp60 protein (2):
Gasu_12870, Gasu_40160

External stimuli response > temperature > Hsp (heat-shock-responsive protein) families > Hsp60 family > Hsp10 Hsp60-co-chaperone (1):
- Gasu_36070 (chaperonin GroES)

External stimuli response > temperature > Hsp (heat-shock-responsive protein) families > Hsp60 family > Hsp20 Hsp60-co-chaperone (1):
Gasu_07100

Identifier: 26.3.2.4
Parent bin: External stimuli response > temperature > Hsp (heat-shock-responsive protein) families
Child terms with annotated genes: External stimuli response > temperature > Hsp (heat-shock-responsive protein) families > Hsp60 family > Hsp60 protein (2); External stimuli response > temperature > Hsp (heat-shock-responsive protein) families > Hsp60 family > Hsp10 Hsp60-co-chaperone (1); External stimuli response > temperature > Hsp (heat-shock-responsive protein) families > Hsp60 family > Hsp20 Hsp60-co-chaperone (1)
